GMP biosynthesis in Oribacterium parvum ACB1

Class: Purine metabolism. Proteins placed by automatic annotation (unreviewed entries).

Sub-pathway: GMP from XMP (L-Gln route)
Step 1 of 1: GMP synthase (glutamine-hydrolyzing) (EC 6.3.5.2). Genes: guaA (HMPREF9625_00573, G9WMJ0)
  XMP + L-glutamine + ATP + H2O = GMP + L-glutamate + AMP + diphosphate + 2 H(+) [RHEA:11680]
